Membrane Lipid Metabolism in Thermotoga maritima MSB8
Subsystem of EMBL GEMs Thermotoga maritima MSB8, a genome-scale metabolic model of Thermotoga maritima MSB8. It holds 26 reactions and 5 genes.
The model file names no subsystems; reactions are grouped by the subsystem or pathway that their identifiers have in BiGG, VMH, KEGG or MetaCyc, so a group may be only a fragment of its pathway.

reaction | equation | compartment | EC | gene rule | PMID
Acetyl-CoA C-acetyltransferase | 2 Acetyl-CoA <=> Acetoacetyl-CoA + Coenzyme A | cytosol | 2.3.1.9 | - | -
Acetyl-CoA carboxylase | Acetyl-CoA + ATP + Bicarbonate => ADP + H+ + Malonyl-CoA + Phosphate | cytosol | 6.4.1.2 | NP_228525.1 and NP_228526.1 | -
Malonyl-CoA-ACP transacylase | Acyl carrier protein + Malonyl-CoA <=> Coenzyme A + Malonyl-[acyl-carrier protein] | cytosol | 2.3.1.86 | NP_228607.1 | -
Beta-ketoacyl-ACP synthase | Acetyl-ACP + H+ + Malonyl-[acyl-carrier protein] => Acyl carrier protein + Acetoacetyl-ACP + CO2 | cytosol | 2.3.1.86 | NP_228611.1 | -
Acetyl-CoA ACP transacylase | Acyl carrier protein + Acetyl-CoA <=> Acetyl-ACP + Coenzyme A | cytosol | 2.3.1.86 | NP_228611.1 | -
Acyl-CoA dehydrogenase (butanoyl-CoA) | Butanoyl-CoA + Flavin adenine dinucleotide oxidized <=> Crotonoyl-CoA + Flavin adenine dinucleotide reduced | cytosol | 1.3.99.3 | - | -
3-hydroxyacyl-CoA dehydratase (3-hydroxybutanoyl-CoA) | (S)-3-Hydroxybutanoyl-CoA <=> Crotonoyl-CoA + H2O | cytosol | 4.2.1.55 | - | -
Acyl-CoA dehydrogenase (tetradecanoyl-CoA) | Flavin adenine dinucleotide oxidized + Tetradecanoyl-CoA (n-C14:0CoA) <=> Flavin adenine dinucleotide reduced + Trans-Tetradec-2-enoyl-CoA | cytosol | 1.3.99.3 | - | -
3-cis-2-trans-enoyl-CoA isomerase | Tetradecenoyl-CoA (n-C14:1CoA) <=> Trans-Tetradec-2-enoyl-CoA | cytosol | 5.3.3.8 | NP_228949.1 | -
3-cis-2-trans-enoyl-CoA isomerase | Hexadecenoyl-CoA (n-C16:1CoA) <=> Trans-Hexadec-2-enoyl-CoA | cytosol | 5.3.3.8 | NP_228949.1 | -
3-cis-2-trans-enoyl-CoA isomerase | Octadecenoyl-CoA (n-C18:1CoA) <=> Trans-Octadec-2-enoyl-CoA | cytosol | 5.3.3.8 | NP_228949.1 | -
3-hydroxyacyl-CoA dehydrogenase (acetoacetyl-CoA) | (S)-3-Hydroxybutanoyl-CoA + Nicotinamide adenine dinucleotide => Acetoacetyl-CoA + H+ + Nicotinamide adenine dinucleotide - reduced | cytosol | 1.1.1.35 | NP_228949.1 | -
3-hydroxyacyl-CoA dehydrogenase (3-oxohexanoyl-CoA) | 3-Oxohexanoyl-CoA + H+ + Nicotinamide adenine dinucleotide - reduced <=> (S)-3-Hydroxyhexanoyl-CoA + Nicotinamide adenine dinucleotide | cytosol | 1.1.1.35 | - | -
3-hydroxyacyl-CoA dehydrogenase (3-oxohexanoyl-CoA) | (S)-3-Hydroxyhexanoyl-CoA + Nicotinamide adenine dinucleotide => 3-Oxohexanoyl-CoA + H+ + Nicotinamide adenine dinucleotide - reduced | cytosol | 1.1.1.35 | NP_228949.1 | -
3-hydroxyacyl-CoA dehydrogenase (3-oxooctanoyl-CoA) | 3-Oxooctanoyl-CoA + H+ + Nicotinamide adenine dinucleotide - reduced <=> (S)-3-Hydroxyoctanoyl-CoA + Nicotinamide adenine dinucleotide | cytosol | 1.1.1.35 | - | -
3-hydroxyacyl-CoA dehydrogenase (3-oxooctanoyl-CoA) | (S)-3-Hydroxyoctanoyl-CoA + Nicotinamide adenine dinucleotide => 3-Oxooctanoyl-CoA + H+ + Nicotinamide adenine dinucleotide - reduced | cytosol | 1.1.1.35 | NP_228949.1 | -
3-hydroxyacyl-CoA dehydrogenase (3-oxodecanoyl-CoA) | 3-Oxodecanoyl-CoA + H+ + Nicotinamide adenine dinucleotide - reduced <=> (S)-3-Hydroxydecanoyl-CoA + Nicotinamide adenine dinucleotide | cytosol | 1.1.1.35 | - | -
3-hydroxyacyl-CoA dehydrogenase (3-oxodecanoyl-CoA) | (S)-3-Hydroxydecanoyl-CoA + Nicotinamide adenine dinucleotide => 3-Oxodecanoyl-CoA + H+ + Nicotinamide adenine dinucleotide - reduced | cytosol | 1.1.1.35 | NP_228949.1 | -
3-hydroxyacyl-CoA dehydrogenase (3-oxododecanoyl-CoA) | 3-Oxododecanoyl-CoA + H+ + Nicotinamide adenine dinucleotide - reduced <=> (S)-3-Hydroxydodecanoyl-CoA + Nicotinamide adenine dinucleotide | cytosol | 1.1.1.35 | - | -
3-hydroxyacyl-CoA dehydrogenase (3-oxododecanoyl-CoA) | (S)-3-Hydroxydodecanoyl-CoA + Nicotinamide adenine dinucleotide => 3-Oxododecanoyl-CoA + H+ + Nicotinamide adenine dinucleotide - reduced | cytosol | 1.1.1.35 | NP_228949.1 | -
3-hydroxyacyl-CoA dehydrogenase (3-oxotetradecanoyl-CoA) | 3-Oxotetradecanoyl-CoA + H+ + Nicotinamide adenine dinucleotide - reduced <=> (S)-3-Hydroxytetradecanoyl-CoA + Nicotinamide adenine dinucleotide | cytosol | 1.1.1.35 | - | -
3-hydroxyacyl-CoA dehydrogenase (3-oxotetradecanoyl-CoA) | (S)-3-Hydroxytetradecanoyl-CoA + Nicotinamide adenine dinucleotide => 3-Oxotetradecanoyl-CoA + H+ + Nicotinamide adenine dinucleotide - reduced | cytosol | 1.1.1.35 | NP_228949.1 | -
3-hydroxyacyl-CoA dehydrogenase (3-oxohexadecanoyl-CoA) | 3-Oxohexadecanoyl-CoA + H+ + Nicotinamide adenine dinucleotide - reduced <=> (S)-3-Hydroxyhexadecanoyl-CoA + Nicotinamide adenine dinucleotide | cytosol | 1.1.1.35 | - | -
3-hydroxyacyl-CoA dehydrogenase (3-oxohexadecanoyl-CoA) | (S)-3-Hydroxyhexadecanoyl-CoA + Nicotinamide adenine dinucleotide => 3-Oxohexadecanoyl-CoA + H+ + Nicotinamide adenine dinucleotide - reduced | cytosol | 1.1.1.35 | NP_228949.1 | -
3-hydroxyacyl-CoA dehydrogenase (3-oxooctadecanoyl-CoA), peroxisomal | 3-Oxooctadecanoyl-CoA + H+ + Nicotinamide adenine dinucleotide - reduced <=> (S)-3-Hydroxyoctadecanoyl-CoA + Nicotinamide adenine dinucleotide | cytosol | 1.1.1.35 | - | -
3-hydroxyacyl-CoA dehydrogenase (3-oxooctadecanoyl-CoA) | (S)-3-Hydroxyoctadecanoyl-CoA + Nicotinamide adenine dinucleotide => 3-Oxooctadecanoyl-CoA + H+ + Nicotinamide adenine dinucleotide - reduced | cytosol | 1.1.1.35 | NP_228949.1 | -